# Aeromonas salmonicida AS3

Carbohydrate-active enzymes of this genome, by CAZy family (locus or protein name [GenBank protein]).
Taxonomy ID: 645
Lineage: cellular organisms; Bacteria; Pseudomonadati; Pseudomonadota; Gammaproteobacteria; Aeromonadales; Aeromonadaceae; Aeromonas
Glycoside Hydrolases (GH) in 53 proteins; GlycosylTransferases (GT) in 49 proteins; Carbohydrate Esterases (CE) in 5 proteins; Auxiliary Activitys (AA) in 1 proteins; Carbohydrate-Binding Modules (CBM) in 19 proteins

GH1
  ONZ54_10690 [WCH24761.1]
  ONZ54_02435 [WCH23274.1]
GH2
  ONZ54_21280 [WCH22601.1]
GH3
  ONZ54_09085 [WCH24463.1]
GH9
  ONZ54_16500 [WCH21722.1]
GH13
  ONZ54_06305 [WCH23949.1]
  ONZ54_07015 [WCH24078.1]
  ONZ54_02470 (TreC) [WCH23281.1]
  ONZ54_18415 [WCH22076.1]
  ONZ54_20105 [WCH22385.1]
  ONZ54_16590 [WCH21739.1]
GH18+CBM5+CBM5
  ONZ54_17745 [WCH21955.1]
GH19
  ONZ54_13570 [WCH21175.1]
GH19+CBM5
  ONZ54_11010 [WCH24816.1]
GH20
  ONZ54_15145 [WCH21470.1]
  ONZ54_16510 [WCH21724.1]
GH23
  ONZ54_07010 [WCH24993.1]
  ONZ54_14990 [WCH25057.1]
  ONZ54_23175 [WCH25171.1]
  ONZ54_12645 [WCH21003.1]
  ONZ54_02600 (MltC) [WCH23300.1]
  ONZ54_20735 [WCH22503.1]
  ONZ54_17830 [WCH21972.1]
  ONZ54_13900 (MltF) [WCH21236.1]
GH23+CBM50+CBM50+CBM50
  ONZ54_14960 [WCH21437.1]
GH24
  ONZ54_11345 [WCH24880.1]
GH32
  ONZ54_15900 [WCH21612.1]
GH36
  ONZ54_18585 [WCH22108.1]
  ONZ54_13325 [WCH21131.1]
GH42
  ONZ54_13000 [WCH21070.1]
GH53
  ONZ54_13040 [WCH21078.1]
  ONZ54_13005 [WCH21071.1]
  ONZ54_13045 [WCH21079.1]
GH73
  ONZ54_08075 (FlgJ) [WCH24275.1]
GH77
  ONZ54_03895 (MalQ) [WCH23538.1]
GH84
  ONZ54_15420 [WCH21523.1]
GH102
  ONZ54_11100 (MltA) [WCH24834.1]
GH103
  ONZ54_10900 [WCH24797.1]
  ONZ54_05880 (MltB) [WCH23869.1]
  ONZ54_15085 (MltB) [WCH21459.1]
GHnc
  ONZ54_03075 [WCH23394.1]
  ONZ54_03540 [WCH23483.1]
  ONZ54_11825 (MltG) [WCH20855.1]
GT1
  ONZ54_05785 [WCH23850.1]
  ONZ54_18160 [WCH22035.1]
GT2
  ONZ54_07850 [WCH24236.1]
  ONZ54_06590 [WCH23997.1]
  ONZ54_05225 [WCH23746.1]
  ONZ54_14345 [WCH25051.1]
  ONZ54_13220 [WCH21112.1]
  ONZ54_03105 (PgaC) [WCH23400.1]
  ONZ54_21635 [WCH22666.1]
  ONZ54_00480 [WCH22930.1]
  ONZ54_03085 [WCH23396.1]
  ONZ54_21645 [WCH22668.1]
  ONZ54_17675 (ArnC) [WCH21944.1]
GT4
  ONZ54_07845 [WCH24235.1]
  ONZ54_13230 [WCH21114.1]
  ONZ54_13140 [WCH21097.1]
  ONZ54_21950 [WCH22725.1]
  ONZ54_13215 [WCH21111.1]
  ONZ54_13135 [WCH21096.1]
GT4+CE4
  ONZ54_21945 [WCH22724.1]
GT5
  ONZ54_02525 (GlgA) [WCH23287.1]
GT9
  ONZ54_00185 [WCH22881.1]
  ONZ54_21925 [WCH22720.1]
  ONZ54_00475 [WCH22929.1]
  ONZ54_00485 (WaaF) [WCH22931.1]
  ONZ54_21930 [WCH22721.1]
GT19
  ONZ54_16710 (LpxB) [WCH21761.1]
GT25
  ONZ54_21935 [WCH22722.1]
GT28
  ONZ54_02010 (MurG) [WCH23200.1]
GT30
  ONZ54_00490 (WaaA) [WCH22932.1]
GT35
  ONZ54_12545 [WCH20986.1]
GT51
  ONZ54_10870 (MtgA) [WCH24791.1]
  ONZ54_06175 [WCH23925.1]
  ONZ54_14275 (PbpC) [WCH21308.1]
  ONZ54_04030 (MrcB) [WCH23564.1]
GT83
  ONZ54_17690 (ArnT) [WCH21947.1]
GT84+GH189+GH94
  ONZ54_17080 [WCH21833.1]
GT104
  ONZ54_06020 (EarP) [WCH23896.1]
GT107+GT107
  ONZ54_14360 (fragment) [WCH21324.1]
GT119
  ONZ54_05885 (RodA) [WCH23870.1]
  ONZ54_02005 (FtsW) [WCH23199.1]
GT121
  ONZ54_21940 [WCH22723.1]
  ONZ54_13145 [WCH21098.1]
GTnc
  ONZ54_06580 [WCH23995.1]
  ONZ54_07835 [WCH24233.1]
  ONZ54_21685 (PseG) [WCH22675.1]
  ONZ54_14350 [WCH21322.1]
  ONZ54_21625 [WCH22665.1]
  ONZ54_13160 [WCH21101.1]
CE4+GH153
  ONZ54_03100 (PgaB) [WCH23399.1]
CE9
  ONZ54_15160 (NagA) [WCH21473.1]
  ONZ54_18575 (NagA) [WCH22106.1]
CE11
  ONZ54_02035 (LpxC) [WCH23205.1]
AA10+CBM73
  ONZ54_03060 (GbpA) [WCH23391.1]
CBM5+CBM73+GH19
  ONZ54_17735 [WCH25078.1]
CBM34+GH13
  ONZ54_21515 (MalZ) [WCH22643.1]
CBM41+CBM48+GH13
  ONZ54_03180 (PulA) [WCH23415.1]
CBM48+GH13
  ONZ54_03900 (GlgB) [WCH23539.1]
  ONZ54_12370 (GlgX) [WCH20951.1]
  ONZ54_03905 (GlgX) [WCH23540.1]
CBM50
  ONZ54_00925 [WCH23006.1]
  ONZ54_17990 [WCH22002.1]
CBM50+CBM50
  ONZ54_18460 [WCH22084.1]
CBM73+GH18+CBM5
  ONZ54_05030 [WCH24980.1]
CBMnc
  ONZ54_00150 [WCH22875.1]
  ONZ54_03390 [WCH23454.1]